Glycerophospholipid metabolism in Micromonospora yangpuensis

Class: Membrane lipid metabolism. Proteins placed by automatic annotation (unreviewed entries).

Member: glycerol-3-phosphate dehydrogenase [NAD(P)(+)] (EC 1.1.1.94); glycerol-3-phosphate dehydrogenase (NAD(+)) (EC 1.1.1.8). Genes: gpsA (GA0070617_1734, A0A1C6UB72)
  sn-glycerol 3-phosphate + NAD(+) = dihydroxyacetone phosphate + NADH + H(+) [RHEA:11092]
  sn-glycerol 3-phosphate + NADP(+) = dihydroxyacetone phosphate + NADPH + H(+) [RHEA:11096]
